Methylglyoxal degradation in Marinospirillum alkaliphilum DSM 21637

Class: Secondary metabolite metabolism. Proteins placed by automatic annotation (unreviewed entries).

Sub-pathway: (R)-lactate from methylglyoxal
Step 1 of 2: lactoylglutathione lyase (EC 4.4.1.5). Genes: SAMN02745752_00185 (A0A1K1TJL0)
  (R)-S-lactoylglutathione = methylglyoxal + glutathione [RHEA:19069]
Step 2 of 2: hydroxyacylglutathione hydrolase (EC 3.1.2.6). Genes: gloB (SAMN02745752_01608, A0A1K1WZN5)
  an S-(2-hydroxyacyl)glutathione + H2O = a 2-hydroxy carboxylate + glutathione + H(+) [RHEA:21864]
